A KEGG organism pathway
Organism: Rippkaea orientalis PCC 8801 (Prokaryotes > Bacteria > Cyanobacteriota > Rippkaea)
Derived from the reference map by orthology, which does not show that the pathway is active here.

[Reactions]
  Hexadecanoic acid <=> Palmitoyl-CoA. ATP + Hexadecanoic acid + CoA <=> AMP + Palmitoyl-CoA + Diphosphate (R01280, EC 6.2.1.3). Catalysed by long-chain-fatty-acid---CoA ligase: PCC8801_0332.
  Primary alcohol <=> Aldehyde. Primary alcohol + NAD+ <=> Aldehyde + NADH + H+ (R00623, EC 1.1.1.1). Catalysed by S-(hydroxymethyl)glutathione dehydrogenase / alcohol dehydrogenase: PCC8801_3587.
  Aldehyde <=> Fatty acid. Aldehyde + NAD+ + H2O <=> Fatty acid + NADH + H+ (R00631, EC 1.2.1.3). Catalysed by aldehyde dehydrogenase (NAD+): PCC8801_1527.

Name of this pathway: Fatty acid degradation - Rippkaea orientalis PCC 8801
KEGG pathway cyp00071
Class: Metabolism > Lipid metabolism

[Modules complete in this genome]
  beta-Oxidation, acyl-CoA synthesis (M00086)
